Organism: Falco tinnunculus. Proteins placed by automatic annotation (unreviewed entries).

Sub-pathway: S-adenosyl-L-methionine from L-methionine
Step 1 of 1: methionine adenosyltransferase (EC 2.5.1.6). Genes: ENSFTIG00000008555.1 (A0A8C4UJW6), ENSFTIG00000010224.1 (A0A8C4URC3), ENSFTIG00000011264.1 (A0A8C4UZJ5)
  L-methionine + ATP + H2O = S-adenosyl-L-methionine + phosphate + diphosphate [RHEA:21080]

Not placed at a step:
Other members. Genes: ENSFTIG00000002966.1 (A0A8C4TX49)

Pathway: S-adenosyl-L-methionine biosynthesis (amino-acid biosynthesis) in Falco tinnunculus.
